Organism: Mus musculus (translated from human by orthology)

Regulation collected from pathway and interaction resources:
- Zdhhc2 (Palmitoyltransferase ZDHHC2) acts on [this gene product] [dbPTM; PMID 19144824, 8314870]
- Fzd8 (Frizzled-8) acts on [this gene product] [connectomeDB2020; PMID 28893174]
- Binding partners, no direction known: Ascc2 [HPRD, SPIKE; PMID 16169070]

Target: Ckap4
Identifier: Q8BMK4
Protein name: Cytoskeleton-associated protein 4